MapMan bin: Vesicle trafficking > post-Golgi trafficking > target membrane fusion > membrane fusion complexes > Qb-type SNARE components > VTI-group component
Species: Chlamydomonas reinhardtii
Database: MapMan bin assignment (PLAZA 5.0)
Identifier: 22.3.5.1.2.1
Parent bin: Vesicle trafficking > post-Golgi trafficking > target membrane fusion > membrane fusion complexes > Qb-type SNARE components

Genes assigned to this bin (1):
- CHLRE_13g577500v5 (uncharacterized protein)
